Ribosome - Nanoarchaeum equitans
KEGG pathway neq03010
Organism: Nanoarchaeum equitans (Prokaryotes > Archaea > Nanobdellota > Nanoarchaeum)
Derived from the reference map by orthology, which does not show that the pathway is active here.
Class: Genetic Information Processing > Translation

## Genes
  NEQ508: NEQ508 [K02967]
  NEQ481: NEQ481 [K02982]
  NEQ247: NEQ247 [K02986]
  NEQ388: NEQ388 [K02988]
  NEQ242: NEQ242 [K02992]
  NEQ274: NEQ274 [K02994]
  NEQ446: NEQ446 [K02996]
  NEQ083: NEQ083 [K02946]
  NEQ069: NEQ069 [K02948]
  NEQ058: NEQ058 [K02950]
  NEQ467: NEQ467 [K02952]
  NEQ227: NEQ227 [K02954]
  NEQ487: NEQ487 [K02956]
  NEQ326: NEQ326 [K02961]
  NEQ480: NEQ480 [K02965]
  NEQ375: NEQ375 [K02984]
  NEQ478: NEQ478 [K02987]
  NEQ105: NEQ105 [K02991]
  NEQ469: NEQ469 [K02995]
  NEQ320: NEQ320 [K02962]
  NEQ187: NEQ187 [K02966]
  NEQ548: NEQ548 [K02974]
  NEQ043: NEQ043 [K02976]
  NEQ219: NEQ219 [K02978]
  NEQ176: NEQ176 [K02977]
  NEQ359: NEQ359 [K02979]
  NEQ546: NEQ546 [K02863]
  NEQ361: NEQ361 [K02886]
  NEQ433: NEQ433 [K02906]
  NEQ093: NEQ093 [K02931]
  NEQ241: NEQ241 [K02933]
  NEQ091: NEQ091 [K02864]
  NEQ101: NEQ101 [K02867]
  NEQ201: NEQ201 [K02869]
  NEQ207: NEQ207 [K02871]
  NEQ092: NEQ092 [K02874]
  NEQ317: NEQ317 [K02876]
  NEQ075: NEQ075 [K02881]
  NEQ204: NEQ204 [K02890]
  NEQ065: NEQ065 [K02892]
  NEQ257: NEQ257 [K02895]
  NEQ262: NEQ262 [K02904]
  NEQ311: NEQ311 [K02907]
  NEQ146: NEQ146 [K02930]
  NEQ319: NEQ319 [K02936]
  NEQ450: NEQ450 [K02866]
  NEQ178: NEQ178 [K02875]
  NEQ181: NEQ181 [K02877]
  NEQ489: NEQ489 [K02883]
  NEQ379: NEQ379 [K02885]
  NEQ397: NEQ397 [K02889]
  NEQ179: NEQ179 [K02908]
  NEQ364: NEQ364 [K02910]
  NEQ530: NEQ530 [K02912]
  NEQ297: NEQ297 [K02915]
  NEQ303: NEQ303 [K02917]
  NEQ038: NEQ038 [K02921]
  NEQ183: NEQ183 [K02929]
  NEQ346: NEQ346 [K02944]
